(R)-pantothenate biosynthesis in Trichoderma simmonsii

Class: Cofactor biosynthesis. Proteins placed by automatic annotation (unreviewed entries).

Sub-pathway: (R)-pantoate from 3-methyl-2-oxobutanoate
Step 1 of 2: 3-methyl-2-oxobutanoate hydroxymethyltransferase (EC 2.1.2.11). Genes: H0G86_007909 (A0A8G0LGF3)
  (6R)-5,10-methylene-5,6,7,8-tetrahydrofolate + 3-methyl-2-oxobutanoate + H2O = 2-dehydropantoate + (6S)-5,6,7,8-tetrahydrofolate [RHEA:11824]

Sub-pathway: (R)-pantothenate from (R)-pantoate and beta-alanine
Step 1 of 1: pantoate--beta-alanine ligase (AMP-forming) (EC 6.3.2.1). Genes: H0G86_008534 (A0A8G0LFQ1)
  (R)-pantoate + beta-alanine + ATP = (R)-pantothenate + AMP + diphosphate + H(+) [RHEA:10912]
